Organism: Microbacterium oryzae. Proteins placed by automatic annotation (unreviewed entries).

Member: D-glycero-beta-D-manno-heptose 1-phosphate adenylyltransferase (EC 2.7.7.70); D-glycero-beta-D-manno-heptose-7-phosphate kinase (EC 2.7.1.167). Genes: rfaE2 (D7D94_02820, A0A6I6E5X7)
  D-glycero-beta-D-manno-heptose 1-phosphate + ATP + H(+) = ADP-D-glycero-beta-D-manno-heptose + diphosphate [RHEA:27465]
  D-glycero-beta-D-manno-heptose 7-phosphate + ATP = D-glycero-beta-D-manno-heptose 1,7-bisphosphate + ADP + H(+) [RHEA:27473]

Pathway: LPS core biosynthesis (bacterial outer membrane biogenesis) in Microbacterium oryzae.
